# O-Antigen nucleotide sugar biosynthesis - Agaricus bisporus var. burnettii JB137-S8
KEGG pathway abp00541
Organism: Agaricus bisporus var. burnettii JB137-S8 (Eukaryotes > Fungi > Basidiomycetes > Agaricomycetes)
The steps and any description are KEGG's general ones. This genome's genes are matched to them by orthology.
Class: Metabolism > Glycan biosynthesis and metabolism

GDP-L-Fuc biosynthesis, GDP-Man => GDP-L-Fuc (module M01016, complete in this genome)
1) GDP-mannose => GDP-4-dehydro-6-deoxy-D-mannose. GDP-mannose <=> GDP-4-dehydro-6-deoxy-D-mannose + H2O (R00888, EC 4.2.1.47). Catalysed by GDPmannose 4,6-dehydratase: AGABI1DRAFT_114673 (AGABI1DRAFT114673).
2) GDP-4-dehydro-6-deoxy-D-mannose => GDP-L-fucose. GDP-L-fucose + NADP+ <=> GDP-4-dehydro-6-deoxy-D-mannose + NADPH + H+ (R05692, EC 1.1.1.271). Catalysed by GDP-L-fucose synthase: AGABI1DRAFT_114672 (AGABI1DRAFT114672).

Further reactions
* UDP-glucose => UDP-glucuronate. UDP-glucose + H2O + 2 NAD+ <=> UDP-glucuronate + 2 NADH + 2 H+ (R00286, EC 1.1.1.22). Catalysed by UDPglucose 6-dehydrogenase: AGABI1DRAFT_85991 (AGABI1DRAFT85991).
* D-Mannose 1-phosphate <=> GDP-mannose. GTP + D-Mannose 1-phosphate <=> Diphosphate + GDP-mannose (R00885, EC 2.7.7.13). Catalysed by mannose-1-phosphate guanylyltransferase: AGABI1DRAFT_112506 (AGABI1DRAFT112506).
* Ferricytochrome b5 => Ferrocytochrome b5. NADH + 2 Ferricytochrome b5 <=> NAD+ + 2 Ferrocytochrome b5 + H+ (R00100, EC 1.6.2.2). Catalysed by cytochrome-b5 reductase: AGABI1DRAFT_110790 (AGABI1DRAFT110790), AGABI1DRAFT_128138 (AGABI1DRAFT128138), AGABI1DRAFT_66631 (AGABI1DRAFT66631).
* D-Glucose 1-phosphate <=> UDP-glucose. UTP + D-Glucose 1-phosphate <=> Diphosphate + UDP-glucose (R00289, EC 2.7.7.9). Catalysed by UTP--glucose-1-phosphate uridylyltransferase: AGABI1DRAFT_84008 (AGABI1DRAFT84008).
* N-Acetyl-alpha-D-glucosamine 1-phosphate => UDP-N-acetyl-alpha-D-glucosamine. UTP + N-Acetyl-alpha-D-glucosamine 1-phosphate <=> Diphosphate + UDP-N-acetyl-alpha-D-glucosamine (R00416, EC 2.7.7.23). Catalysed by UDP-N-acetylglucosamine/UDP-N-acetylgalactosamine diphosphorylase: AGABI1DRAFT_110647 (AGABI1DRAFT110647).

Modules complete in this genome
* GDP-L-Fuc biosynthesis, GDP-Man => GDP-L-Fuc (M01016)
